Pathway: GnRH secretion - Rhinopithecus bieti (black snub-nosed monkey)
KEGG pathway rbb04929
Organism: Rhinopithecus bieti (black snub-nosed monkey) (Eukaryotes > Animals > Mammals > Primates)
Projected from a reference pathway through KEGG orthologs, so not all of it need apply to this organism.
Class: Organismal Systems > Endocrine system

Interactions and regulation (reference wiring, genes placed by orthology):
CACNA1G/CACNA1H/CACNA1I is linked to TRPC1/TRPC4/TRPC5 (relation type not given).
GABBR1/GABBR2 is linked to KCNJ11 group (KCNJ11, KCNJ3, KCNJ6, KCNJ9, KCNJ5) (relation type not given).
Estradiol-17beta is linked to KISS1 (relation type not given).
KISS1 is linked to KISS1R (relation type not given).
KISS1R is linked to GNAQ/GNA11, PIK3R2 group (PIK3R2, PIK3R3, PIK3R1, PIK3CA, PIK3CD, PIK3CB) and ARRB2/ARRB1 (relation type not given).
GNAQ/GNA11 is linked to PLCB2 group (PLCB2, PLCB1, PLCB4, PLCB3) (relation type not given).
PLCB2 group is linked to Diacylglycerol and D-myo-Inositol 1,4,5-trisphosphate (relation type not given).
Diacylglycerol is linked to PRKCA/PRKCB/PRKCG, TRPC1/TRPC4/TRPC5 and KCNJ11 group (relation type not given).
PRKCA/PRKCB/PRKCG is linked to HRAS/KRAS/NRAS and KCNN1 group (KCNN1, KCNN2, KCNN3, KCNN4) (relation type not given).
HRAS/KRAS/NRAS is linked to RAF1 (relation type not given).
RAF1 is linked to MAP2K1/MAP2K2 (relation type not given).
MAP2K1/MAP2K2 is linked to MAPK3/MAPK1 (relation type not given).
MAPK3/MAPK1 is linked to GNRH2/GNRH1 (relation type not given).
D-myo-Inositol 1,4,5-trisphosphate is linked to ITPR1/ITPR2/ITPR3 (relation type not given).
ITPR1/ITPR2/ITPR3 is linked to Calcium cation (relation type not given).
Calcium cation is linked to PRKCA/PRKCB/PRKCG (relation type not given).
ARRB2/ARRB1 is linked to MAPK3/MAPK1 (relation type not given).
PIK3R2 group is linked to AKT3/AKT1/AKT2 (relation type not given).
AKT3/AKT1/AKT2 is linked to GNRH2/GNRH1 (relation type not given).
Testosterone is linked to KISS1 (relation type not given).
Estradiol-17beta is linked to ESR2 and GPER1 (relation type not given).
ESR2 is linked to CACNA1G, CACNA1H and CACNA1I (relation type not given).

Genes:
PIK3CA (108532960): LOW QUALITY PROTEIN: phosphatidylinositol 4,5-bisphosphate 3-kinase catalytic subunit alpha isoform [K00922; EC 2.7.1.153]
PIK3CD (108539355): phosphatidylinositol 4,5-bisphosphate 3-kinase catalytic subunit delta isoform isoform X1 [K00922; EC 2.7.1.153]
PIK3CB (108544591): LOW QUALITY PROTEIN: phosphatidylinositol 4,5-bisphosphate 3-kinase catalytic subunit beta isoform [K00922; EC 2.7.1.153]
PIK3R2 (108534276): phosphatidylinositol 3-kinase regulatory subunit beta [K02649]
PIK3R3 (108535636): phosphatidylinositol 3-kinase regulatory subunit gamma isoform X1 [K02649]
PIK3R1 (108541175): phosphatidylinositol 3-kinase regulatory subunit alpha isoform X1 [K02649]
PRKCA (108517746): protein kinase C alpha type [K02677; EC 2.7.11.13]
HRAS (108543525): GTPase HRas isoform X1 [K02833]
GPER1 (108543623): LOW QUALITY PROTEIN: G-protein coupled estrogen receptor 1 [K04246]
RAF1 (108517986): RAF proto-oncogene serine/threonine-protein kinase isoform X1 [K04366; EC 2.7.11.1]
MAP2K1 (108514672): dual specificity mitogen-activated protein kinase kinase 1 [K04368; EC 2.7.12.2]
MAP2K2 (108512087): dual specificity mitogen-activated protein kinase kinase 2 [K04369; EC 2.7.12.2]
MAPK3 (108523695): mitogen-activated protein kinase 3 isoform X1 [K04371; EC 2.7.11.24]
MAPK1 (108536070): mitogen-activated protein kinase 1 [K04371; EC 2.7.11.24]
ARRB2 (108520727): beta-arrestin-2 isoform X1 [K04439]
ARRB1 (108537632): beta-arrestin-1 isoform X1 [K04439]
AKT3 (108512498): RAC-gamma serine/threonine-protein kinase [K04456; EC 2.7.11.1]
AKT1 (108521880): LOW QUALITY PROTEIN: RAC-alpha serine/threonine-protein kinase [K04456; EC 2.7.11.1]
AKT2 (108539069): RAC-beta serine/threonine-protein kinase isoform X1 [K04456; EC 2.7.11.1]
GABBR1 (108528421): gamma-aminobutyric acid type B receptor subunit 1 isoform X1 [K04615]
GABBR2 (108539121): gamma-aminobutyric acid type B receptor subunit 2 [K04615]
GNAQ (108542641): guanine nucleotide-binding protein G(q) subunit alpha isoform X1 [K04634]
GNA11 (108512657): guanine nucleotide-binding protein subunit alpha-11 [K04635]
CACNA1C (108522695): voltage-dependent L-type calcium channel subunit alpha-1C isoform X1 [K04850]
CACNA1D (108515198): voltage-dependent L-type calcium channel subunit alpha-1D isoform X1 [K04851]
108521361: voltage-dependent L-type calcium channel subunit alpha-1F isoform X1 [K04853]
CACNA1G (108516476): voltage-dependent T-type calcium channel subunit alpha-1G isoform X1 [K04854]
CACNA1H (108519362): voltage-dependent T-type calcium channel subunit alpha-1H [K04855]
CACNA1I (108520455): voltage-dependent T-type calcium channel subunit alpha-1I [K04856]
CACNA1S (108545075): voltage-dependent L-type calcium channel subunit alpha-1S isoform X1 [K04857]
KCNN1 (108534290): LOW QUALITY PROTEIN: small conductance calcium-activated potassium channel protein 1 [K04942]
KCNN2 (108544087): small conductance calcium-activated potassium channel protein 2 isoform X1 [K04943]
KCNN3 (108526808): small conductance calcium-activated potassium channel protein 3 isoform X1 [K04944]
KCNN4 (108538059): intermediate conductance calcium-activated potassium channel protein 4 isoform X1 [K04945]
108529783: potassium/sodium hyperpolarization-activated cyclic nucleotide-gated channel 1 [K04954]
HCN2 (108537872): potassium/sodium hyperpolarization-activated cyclic nucleotide-gated channel 2 [K04955]
HCN3 (108526845): potassium/sodium hyperpolarization-activated cyclic nucleotide-gated channel 3 isoform X1 [K04956]
ITPR1 (108528737): inositol 1,4,5-trisphosphate receptor type 1 isoform X1 [K04958]
ITPR2 (108523739): LOW QUALITY PROTEIN: inositol 1,4,5-trisphosphate receptor type 2 [K04959]
ITPR3 (108516255): inositol 1,4,5-trisphosphate receptor type 3 [K04960]
TRPC1 (108535869): short transient receptor potential channel 1 [K04964]
TRPC4 (108516605): short transient receptor potential channel 4 isoform X1 [K04967]
TRPC5 (108529812): LOW QUALITY PROTEIN: short transient receptor potential channel 5 [K04968]
KCNJ3 (108516224): G protein-activated inward rectifier potassium channel 1 isoform X1 [K04997]
KCNJ5 (108529089): G protein-activated inward rectifier potassium channel 4 [K04999]
KCNJ6 (108543818): G protein-activated inward rectifier potassium channel 2 [K05000]
KCNJ9 (108524045): G protein-activated inward rectifier potassium channel 3 [K05002]
KCNJ11 (108528224): ATP-sensitive inward rectifier potassium channel 11 [K05004]
GNRH2 (108529998): progonadoliberin-2 isoform X1 [K05252]
GNRH1 (108537806): progonadoliberin-1 isoform X1 [K05252]
PLCB2 (108526885): 1-phosphatidylinositol 4,5-bisphosphate phosphodiesterase beta-2 isoform X1 [K05858; EC 3.1.4.11]
PLCB1 (108527553): 1-phosphatidylinositol 4,5-bisphosphate phosphodiesterase beta-1 [K05858; EC 3.1.4.11]
PLCB4 (108527564): 1-phosphatidylinositol 4,5-bisphosphate phosphodiesterase beta-4 isoform X1 [K05858; EC 3.1.4.11]
PLCB3 (108542252): 1-phosphatidylinositol 4,5-bisphosphate phosphodiesterase beta-3 [K05858; EC 3.1.4.11]
SPP1 (108544702): osteopontin [K06250]
KRAS (108523748): GTPase KRas isoform X1 [K07827]
NRAS (108528122): GTPase NRas [K07828]
KISS1R (108537876): LOW QUALITY PROTEIN: kiSS-1 receptor [K08374]
LHB (108523623): lutropin subunit beta [K08521]
108524866: lutropin subunit beta [K08521]
CGA (108538506): glycoprotein hormones alpha chain [K08522]
ESR2 (108542428): estrogen receptor beta isoform X1 [K08551]
PRKCB (108538857): protein kinase C beta type [K19662; EC 2.7.11.13]
PRKCG (108529452): protein kinase C gamma type [K19663; EC 2.7.11.13]
KISS1 (108535193): metastasis-suppressor KiSS-1 [K23140]
